Biotin biosynthesis in Chitinophaga dinghuensis

Class: Cofactor biosynthesis. Proteins placed by automatic annotation (unreviewed entries).

Sub-pathway: 7,8-diaminononanoate from 8-amino-7-oxononanoate (SAM route)
Step 1 of 1: adenosylmethionine--8-amino-7-oxononanoate transaminase (EC 2.6.1.62). Genes: bioA (CLV59_10468, A0A327VZN6)
  (8S)-8-amino-7-oxononanoate + S-adenosyl-L-methionine = S-adenosyl-4-methylsulfanyl-2-oxobutanoate + (7R,8S)-7,8-diammoniononanoate [RHEA:16861]

Sub-pathway: biotin from 7,8-diaminononanoate
Step 1 of 2: dethiobiotin synthase (EC 6.3.3.3). Genes: bioD (CLV59_10580, A0A327VYU7)
  (7R,8S)-7,8-diammoniononanoate + CO2 + ATP = (4R,5S)-dethiobiotin + ADP + phosphate + 3 H(+) [RHEA:15805]
Step 2 of 2: biotin synthase (EC 2.8.1.6). Genes: bioB (CLV59_11284, A0A327VT26)
  (4R,5S)-dethiobiotin + (sulfur carrier)-SH + 2 reduced [2Fe-2S]-[ferredoxin] + 2 S-adenosyl-L-methionine = (sulfur carrier)-H + biotin + 2 5'-deoxyadenosine + 2 L-methionine + 2 oxidized [2Fe-2S]-[ferredoxin] [RHEA:22060]
